# Inositol phosphate metabolism - Molossus molossus (Pallas's mastiff bat)
KEGG pathway mmf00562
Organism: Molossus molossus (Pallas's mastiff bat) (Eukaryotes > Animals > Mammals > Chiroptera)
The steps and any description are KEGG's general ones. This genome's genes are matched to them by orthology.
Class: Metabolism > Carbohydrate metabolism

Inositol phosphate metabolism, PI=> PIP2 => Ins(1,4,5)P3 => Ins(1,3,4,5)P4 (module M00130, complete in this genome)
1) 1-Phosphatidyl-D-myo-inositol => 1-Phosphatidyl-1D-myo-inositol 4-phosphate. ATP + 1-Phosphatidyl-D-myo-inositol <=> ADP + 1-Phosphatidyl-1D-myo-inositol 4-phosphate (R03361, EC 2.7.1.67). Catalysed by phosphatidylinositol 4-kinase A: PI4KA (118640216); phosphatidylinositol 4-kinase type 2: PI4K2B (118616894), PI4K2A (118632383); phosphatidylinositol 4-kinase B: PI4KB (118636946).
2) 1-Phosphatidyl-1D-myo-inositol 4-phosphate => 1-Phosphatidyl-D-myo-inositol 4,5-bisphosphate. ATP + 1-Phosphatidyl-1D-myo-inositol 4-phosphate <=> ADP + 1-Phosphatidyl-D-myo-inositol 4,5-bisphosphate (R03469, EC 2.7.1.68). Catalysed by 1-phosphatidylinositol-4-phosphate 5-kinase: PIP5K1B (118629413), PIP5K1A (118636949), PIP5K1C (118643601); phosphatidylinositol-4-phosphate 5-kinase-like protein 1: PIP5KL1 (118630228).
3) 1-Phosphatidyl-D-myo-inositol 4,5-bisphosphate => D-myo-Inositol 1,4,5-trisphosphate. 1-Phosphatidyl-D-myo-inositol 4,5-bisphosphate + H2O <=> D-myo-Inositol 1,4,5-trisphosphate + 1,2-Diacyl-sn-glycerol (R03435, EC 3.1.4.11). Catalysed by phosphatidylinositol phospholipase C, gamma-1: PLCG1 (118618299); phosphatidylinositol phospholipase C, delta: PLCD1 (118633430), PLCD3 (118634287), PLCD4 (118625095); phosphatidylinositol phospholipase C, beta: PLCB1 (118618293), PLCB4 (118618784), PLCB3 (118628278), PLCB2 (118632151); phosphatidylinositol phospholipase C, gamma-2: PLCG2 (118639621); phosphatidylinositol phospholipase C, epsilon: PLCE1 (118632322); phosphatidylinositol phospholipase C, zeta: PLCZ1 (118623363); phosphatidylinositol phospholipase C, eta: PLCH1 (118617241), PLCH2 (118643383).
4) D-myo-Inositol 1,4,5-trisphosphate => 1D-myo-Inositol 1,3,4,5-tetrakisphosphate. ATP + D-myo-Inositol 1,4,5-trisphosphate <=> ADP + 1D-myo-Inositol 1,3,4,5-tetrakisphosphate (R03433, EC 2.7.1.127). Catalysed by 1D-myo-inositol-triphosphate 3-kinase: ITPKB (118640549), ITPKA (118641173), ITPKC (118639040).

Inositol phosphate metabolism, Ins(1,3,4,5)P4 => Ins(1,3,4)P3 => myo-inositol (module M00131, complete in this genome)
1) 1D-myo-Inositol 1,3,4,5-tetrakisphosphate => 1D-myo-Inositol 1,3,4-trisphosphate. 1D-myo-Inositol 1,3,4,5-tetrakisphosphate + H2O <=> 1D-myo-Inositol 1,3,4-trisphosphate + Orthophosphate (R03430, EC 3.1.3.56). Catalysed by inositol polyphosphate 5-phosphatase INPP5A: INPP5A (118632061); inositol polyphosphate 5-phosphatase INPP5J/K: INPP5J (118639906), INPP5K (118634256).
2) 1D-myo-Inositol 1,3,4-trisphosphate => D-myo-Inositol 3,4-bisphosphate. 1D-myo-Inositol 1,3,4-trisphosphate + H2O <=> D-myo-Inositol 3,4-bisphosphate + Orthophosphate (R03427, EC 3.1.3.57). Catalysed by inositol polyphosphate 1-phosphatase: INPP1 (118625103).
3) D-myo-Inositol 3,4-bisphosphate => 1D-myo-Inositol 3-phosphate. D-myo-Inositol 3,4-bisphosphate + H2O <=> 1D-myo-Inositol 3-phosphate + Orthophosphate (R04372, EC 3.1.3.66). Catalysed by inositol polyphosphate-4-phosphatase: INPP4B (118643716), INPP4A (118630897).
4) 1D-myo-Inositol 3-phosphate => myo-Inositol. 1D-myo-Inositol 3-phosphate + H2O <=> myo-Inositol + Orthophosphate (R01187, EC 3.1.3.25). Catalysed by myo-inositol-1(or 4)-monophosphatase: IMPA2 (118619075), IMPA1 (118631634).

Inositol phosphate metabolism, Ins(1,3,4)P3 => phytate (module M00132, complete in this genome)
1) 1D-myo-Inositol 1,3,4-trisphosphate => 1D-myo-Inositol 1,3,4,6-tetrakisphosphate. ATP + 1D-myo-Inositol 1,3,4-trisphosphate <=> ADP + 1D-myo-Inositol 1,3,4,6-tetrakisphosphate (R03429, EC 2.7.1.159). Catalysed by inositol-1,3,4-trisphosphate 5/6-kinase / inositol-tetrakisphosphate 1-kinase: ITPK1 (118631619).
2) 1D-myo-Inositol 1,3,4,6-tetrakisphosphate => 1D-myo-Inositol 1,3,4,5,6-pentakisphosphate. ATP + 1D-myo-Inositol 1,3,4,6-tetrakisphosphate <=> ADP + 1D-myo-Inositol 1,3,4,5,6-pentakisphosphate (R03478, EC 2.7.1.140). Catalysed by inositol-polyphosphate multikinase: IPMK (118632590).
3) 1D-myo-Inositol 1,3,4,5,6-pentakisphosphate => Phytic acid. Phytic acid + ADP <=> 1D-myo-Inositol 1,3,4,5,6-pentakisphosphate + ATP (R05202, EC 2.7.1.158). Catalysed by inositol-pentakisphosphate 2-kinase: IPPK (118641348).

Further reactions
* 1-Phosphatidyl-D-myo-inositol => Inositol 1-phosphate. 1-Phosphatidyl-D-myo-inositol + H2O <=> Inositol 1-phosphate + 1,2-Diacyl-sn-glycerol (R03332, EC 3.1.4.11). Catalysed by phosphatidylinositol phospholipase C, gamma-1: PLCG1; phosphatidylinositol phospholipase C, delta: PLCD1, PLCD3, PLCD4; phosphatidylinositol phospholipase C, beta: PLCB1, PLCB4, PLCB3, PLCB2; phosphatidylinositol phospholipase C, gamma-2: PLCG2; phosphatidylinositol phospholipase C, epsilon: PLCE1; phosphatidylinositol phospholipase C, zeta: PLCZ1; phosphatidylinositol phospholipase C, eta: PLCH1, PLCH2.
* Inositol 1-phosphate => myo-Inositol. Inositol 1-phosphate + H2O <=> myo-Inositol + Orthophosphate (R01185, EC 3.1.3.25). Catalysed by myo-inositol-1(or 4)-monophosphatase: IMPA2, IMPA1.
* 3-Oxopropanoate => Acetyl-CoA. 3-Oxopropanoate + CoA + NAD+ <=> Acetyl-CoA + CO2 + NADH + H+ (R00705, EC 1.2.1.18, 1.2.1.27). Catalysed by malonate-semialdehyde dehydrogenase (acetylating) / methylmalonate-semialdehyde dehydrogenase: ALDH6A1 (118639230).
* 3-Oxopropanoate => Acetyl-CoA. 3-Oxopropanoate + CoA + NADP+ <=> Acetyl-CoA + CO2 + NADPH + H+ (R00706, EC 1.2.1.18). Catalysed by malonate-semialdehyde dehydrogenase (acetylating) / methylmalonate-semialdehyde dehydrogenase: ALDH6A1.
* Glycerone phosphate => D-Glyceraldehyde 3-phosphate. D-Glyceraldehyde 3-phosphate <=> Glycerone phosphate (R01015, EC 5.3.1.1). Catalysed by triosephosphate isomerase (TIM): TPI1 (118624143).
* myo-Inositol => D-Glucuronate. myo-Inositol + Oxygen <=> D-Glucuronate + H2O (R01184, EC 1.13.99.1). Catalysed by inositol oxygenase: MIOX (118641155).
* myo-Inositol => 1-Phosphatidyl-D-myo-inositol. CDP-diacylglycerol + myo-Inositol <=> CMP + 1-Phosphatidyl-D-myo-inositol (R01802, EC 2.7.8.11). Catalysed by CDP-diacylglycerol--inositol 3-phosphatidyltransferase: CDIPT (118642334).
* 1-Phosphatidyl-D-myo-inositol => 1-Phosphatidyl-1D-myo-inositol 3-phosphate. ATP + 1-Phosphatidyl-D-myo-inositol <=> ADP + 1-Phosphatidyl-1D-myo-inositol 3-phosphate (R03362, EC 2.7.1.137, 2.7.1.154). Catalysed by phosphatidylinositol 3-kinase: PIK3C3 (118618488); phosphatidylinositol-4-phosphate 3-kinase: PIK3C2A (118629036), PIK3C2B (118637280), PIK3C2G (118623596).
* 1-Phosphatidyl-1D-myo-inositol 3-phosphate => 1-Phosphatidyl-D-myo-inositol. 1-Phosphatidyl-1D-myo-inositol 3-phosphate + H2O <=> 1-Phosphatidyl-D-myo-inositol + Orthophosphate (R03363, EC 3.1.3.64, 3.1.3.67). Catalysed by myotubularin: MTM1 (118636137); phosphatidylinositol-3,4,5-trisphosphate 3-phosphatase and dual-specificity protein phosphatase PTEN: PTEN (118632142).
* Phosphatidylinositol-3,4,5-trisphosphate => 1-Phosphatidyl-D-myo-inositol 4,5-bisphosphate. Phosphatidylinositol-3,4,5-trisphosphate + H2O <=> 1-Phosphatidyl-D-myo-inositol 4,5-bisphosphate + Orthophosphate (R04513, EC 3.1.3.67). Catalysed by phosphatidylinositol-3,4,5-trisphosphate 3-phosphatase and dual-specificity protein phosphatase PTEN: PTEN.
* 1-Phosphatidyl-D-myo-inositol 4,5-bisphosphate => 1-Phosphatidyl-1D-myo-inositol 4-phosphate. 1-Phosphatidyl-D-myo-inositol 4,5-bisphosphate + H2O <=> 1-Phosphatidyl-1D-myo-inositol 4-phosphate + Orthophosphate (R04404, EC 3.1.3.36). Catalysed by inositol polyphosphate 5-phosphatase INPP5B/F: INPP5B (118626493), OCRL (118635328); inositol polyphosphate 5-phosphatase INPP5E: INPP5E (118630207); synaptojanin: SYNJ2 (118620795), SYNJ1 (118617061).
* 1-Phosphatidyl-1D-myo-inositol 4-phosphate => 1-Phosphatidyl-1D-myo-inositol 3,4-bisphosphate. ATP + 1-Phosphatidyl-1D-myo-inositol 4-phosphate <=> ADP + 1-Phosphatidyl-1D-myo-inositol 3,4-bisphosphate (R05795, EC 2.7.1.154). Catalysed by phosphatidylinositol-4-phosphate 3-kinase: PIK3C2A, PIK3C2B, PIK3C2G.
* 1-Phosphatidyl-1D-myo-inositol 3,4-bisphosphate => 1-Phosphatidyl-1D-myo-inositol 3-phosphate. 1-Phosphatidyl-1D-myo-inositol 3,4-bisphosphate + H2O <=> 1-Phosphatidyl-1D-myo-inositol 3-phosphate + Orthophosphate (R07299, EC 3.1.3.66). Catalysed by inositol polyphosphate-4-phosphatase: INPP4B, INPP4A.
* 1-Phosphatidyl-1D-myo-inositol 3-phosphate => 1-Phosphatidyl-1D-myo-inositol 3,5-bisphosphate. ATP + 1-Phosphatidyl-1D-myo-inositol 3-phosphate <=> ADP + 1-Phosphatidyl-1D-myo-inositol 3,5-bisphosphate (R05802, EC 2.7.1.150). Catalysed by 1-phosphatidylinositol-3-phosphate 5-kinase: PIKFYVE (118624950).
* 1-Phosphatidyl-1D-myo-inositol 3,5-bisphosphate => 1-Phosphatidyl-1D-myo-inositol 5-phosphate. 1-Phosphatidyl-1D-myo-inositol 3,5-bisphosphate + H2O <=> 1-Phosphatidyl-1D-myo-inositol 5-phosphate + Orthophosphate (R10928, EC 3.1.3.95). Catalysed by myotubularin: MTM1; myotubularin-related protein 1/2: MTMR2 (118627599), MTMR1 (118635913); myotubularin-related protein 3/4: MTMR4 (118633941), MTMR3 (118639763); myotubularin-related protein 6/7/8: MTMR8 (118636062), MTMR7 (118622778), MTMR6 (118623921); myotubularin-related protein 14: MTMR14 (118633007).
* 1-Phosphatidyl-1D-myo-inositol 5-phosphate => 1-Phosphatidyl-D-myo-inositol 4,5-bisphosphate. ATP + 1-Phosphatidyl-1D-myo-inositol 5-phosphate <=> ADP + 1-Phosphatidyl-D-myo-inositol 4,5-bisphosphate (R05803, EC 2.7.1.149). Catalysed by 1-phosphatidylinositol-5-phosphate 4-kinase: PIP4K2B (118634266), PIP4K2A (118619810), PIP4K2C (118624380).
* 1-Phosphatidyl-D-myo-inositol 4,5-bisphosphate => Phosphatidylinositol-3,4,5-trisphosphate. ATP + 1-Phosphatidyl-D-myo-inositol 4,5-bisphosphate <=> ADP + Phosphatidylinositol-3,4,5-trisphosphate (R04545, EC 2.7.1.153). Catalysed by phosphatidylinositol-4,5-bisphosphate 3-kinase catalytic subunit alpha/beta/delta: PIK3CB (118632927), PIK3CD (118626944), PIK3CA (118617106); phosphatidylinositol-4,5-bisphosphate 3-kinase catalytic subunit gamma: PIK3CG (118619840).
* Phosphatidylinositol-3,4,5-trisphosphate => 1-Phosphatidyl-1D-myo-inositol 3,4-bisphosphate. Phosphatidylinositol-3,4,5-trisphosphate + H2O <=> 1-Phosphatidyl-1D-myo-inositol 3,4-bisphosphate + Orthophosphate (R09827, EC 3.1.3.36, 3.1.3.86). Catalysed by inositol polyphosphate 5-phosphatase INPP5B/F: INPP5B, OCRL; phosphatidylinositol-3,4,5-trisphosphate 5-phosphatase 1: INPP5D (118625868); phosphatidylinositol-3,4,5-trisphosphate 5-phosphatase 2: INPPL1 (118627893); inositol polyphosphate 5-phosphatase INPP5E: INPP5E; synaptojanin: SYNJ2, SYNJ1.
* 1-Phosphatidyl-1D-myo-inositol 3,5-bisphosphate => 1-Phosphatidyl-1D-myo-inositol 3-phosphate. 1-Phosphatidyl-1D-myo-inositol 3,5-bisphosphate + H2O <=> 1-Phosphatidyl-1D-myo-inositol 3-phosphate + Orthophosphate (R12124, EC 3.1.3.-). Catalysed by phosphatidylinositol 3,5-bisphosphate 5-phosphatase: FIG4 (118621031).
* 1-Phosphatidyl-1D-myo-inositol 4-phosphate => 1-Phosphatidyl-D-myo-inositol. 1-Phosphatidyl-1D-myo-inositol 4-phosphate + H2O <=> 1-Phosphatidyl-D-myo-inositol + Orthophosphate (R11680, EC 3.1.3.-). Catalysed by phosphatidylinositol 4-phosphatase: SACM1L (118633183); phosphatidylinositol 4-phosphatase: INPP5F (118632302).
* D-myo-Inositol 1,4,5-trisphosphate => 1D-myo-Inositol 1,4-bisphosphate. D-myo-Inositol 1,4,5-trisphosphate + H2O <=> 1D-myo-Inositol 1,4-bisphosphate + Orthophosphate (R03394, EC 3.1.3.56). Catalysed by inositol polyphosphate 5-phosphatase INPP5A: INPP5A; inositol polyphosphate 5-phosphatase INPP5J/K: INPP5J, INPP5K.
* 1D-myo-Inositol 1,4-bisphosphate => myo-Inositol 4-phosphate. 1D-myo-Inositol 1,4-bisphosphate + H2O <=> myo-Inositol 4-phosphate + Orthophosphate (R03393, EC 3.1.3.57). Catalysed by inositol polyphosphate 1-phosphatase: INPP1.
* myo-Inositol 4-phosphate => myo-Inositol. myo-Inositol 4-phosphate + H2O <=> myo-Inositol + Orthophosphate (R01186, EC 3.1.3.25). Catalysed by myo-inositol-1(or 4)-monophosphatase: IMPA2, IMPA1.
* D-myo-Inositol 1,4,5-trisphosphate => 1D-myo-Inositol 1,4,5,6-tetrakisphosphate. ATP + D-myo-Inositol 1,4,5-trisphosphate <=> ADP + 1D-myo-Inositol 1,4,5,6-tetrakisphosphate (R05800, EC 2.7.1.151). Catalysed by inositol-polyphosphate multikinase: IPMK.
* 1D-myo-Inositol 1,4,5,6-tetrakisphosphate => 1D-myo-Inositol 1,3,4,5,6-pentakisphosphate. ATP + 1D-myo-Inositol 1,4,5,6-tetrakisphosphate <=> ADP + 1D-myo-Inositol 1,3,4,5,6-pentakisphosphate (R05801, EC 2.7.1.151). Catalysed by inositol-polyphosphate multikinase: IPMK.
* 1D-myo-Inositol 1,3,4,5-tetrakisphosphate => D-myo-Inositol 1,4,5-trisphosphate. 1D-myo-Inositol 1,3,4,5-tetrakisphosphate + H2O <=> D-myo-Inositol 1,4,5-trisphosphate + Orthophosphate (R03434, EC 3.1.3.62). Catalysed by multiple inositol-polyphosphate phosphatase / 2,3-bisphosphoglycerate 3-phosphatase: MINPP1 (118632317).
* 1D-myo-Inositol 1,3,4-trisphosphate => 1D-myo-Inositol 1,3,4,5-tetrakisphosphate. ATP + 1D-myo-Inositol 1,3,4-trisphosphate <=> ADP + 1D-myo-Inositol 1,3,4,5-tetrakisphosphate (R03428, EC 2.7.1.159). Catalysed by inositol-1,3,4-trisphosphate 5/6-kinase / inositol-tetrakisphosphate 1-kinase: ITPK1.
* D-myo-Inositol 1,3-bisphosphate => Inositol 1-phosphate. D-myo-Inositol 1,3-bisphosphate + H2O <=> Inositol 1-phosphate + Orthophosphate (R03330, EC 3.1.3.64). Catalysed by myotubularin: MTM1.
* 1D-myo-Inositol 3,4,5,6-tetrakisphosphate <=> 1D-myo-Inositol 1,3,4,5,6-pentakisphosphate. ATP + 1D-myo-Inositol 3,4,5,6-tetrakisphosphate <=> ADP + 1D-myo-Inositol 1,3,4,5,6-pentakisphosphate (R03479, EC 2.7.1.134). Catalysed by inositol-1,3,4-trisphosphate 5/6-kinase / inositol-tetrakisphosphate 1-kinase: ITPK1.
* D-Glucose 6-phosphate <=> 1D-myo-Inositol 3-phosphate (R07324, EC 5.5.1.4). Catalysed by myo-inositol-1-phosphate synthase: ISYNA1 (118615258).

Modules complete in this genome
* Inositol phosphate metabolism, PI=> PIP2 => Ins(1,4,5)P3 => Ins(1,3,4,5)P4 (M00130)
* Inositol phosphate metabolism, Ins(1,3,4,5)P4 => Ins(1,3,4)P3 => myo-inositol (M00131)
* Inositol phosphate metabolism, Ins(1,3,4)P3 => phytate (M00132)
